EMBL GEMs Caminibacter mediatlanticus TB 2: Fatty Acid Metabolism
Organism: Caminibacter mediatlanticus TB 2
5 reactions.
The model file names no subsystems; reactions are grouped by the subsystem or pathway that their identifiers have in BiGG, VMH, KEGG or MetaCyc, so a group may be only a fragment of its pathway.

reaction | equation | compartment | EC | gene rule | PMID
FAO1: Fatty acid oxidation (tetradecanoate) | ATP + 7 CoA + 6 FAD + 6 H2O + 6 NAD+ + Tetradecanoate (n-C14:0) => 7 Acetyl-CoA + AMP + 6 FADH2 + 6 H+ + 6 NADH + Diphosphate | cytosol | - | - | -
FAO10 | ATP + 9 CoA + 7 FAD + 8 H2O + 8 NAD+ + Octadecenoate (n-C18:1) => 9 Acetyl-CoA + AMP + 7 FADH2 + 8 H+ + 8 NADH + Diphosphate | cytosol | - | - | -
FAO11 | ATP + 8 CoA + 6 FAD + 7 H2O + Hexadecenoate (n-C16:1) + 7 NAD+ => 8 Acetyl-CoA + AMP + 6 FADH2 + 7 H+ + 7 NADH + Diphosphate | cytosol | - | - | -
FAO2: Fatty acid oxidation (n-C16:0) | ATP + 8 CoA + 7 FAD + 7 H2O + Hexadecanoate (n-C16:0) + 7 NAD+ => 8 Acetyl-CoA + AMP + 7 FADH2 + 7 H+ + 7 NADH + Diphosphate | cytosol | - | - | -
FAO3: Fatty acid oxidation (octadecanoate) | ATP + 9 CoA + 8 FAD + 8 H2O + 8 NAD+ + Octadecanoate (n-C18:0) => 9 Acetyl-CoA + AMP + 8 FADH2 + 8 H+ + 8 NADH + Diphosphate | cytosol | - | - | -